KBase model GCF_001281385.1: Citrate cycle (TCA cycle)
Organism: Candidatus Pseudothioglobus singularis PS1
11 reactions and 11 genes.
The model file names no subsystems; reactions are grouped by the subsystem or pathway that their identifiers have in BiGG, VMH, KEGG or MetaCyc, so a group may be only a fragment of its pathway.

1. (S)-malate:NAD+ oxidoreductase (rxn00248_c0), EC 1.1.1.299, 1.1.1.37
   NAD + L-Malate ⇌ NADH + Oxaloacetate + H+  (cytosol)
   Genes: W908_RS02195
   KEGG R00342

2. acetyl-CoA:oxaloacetate C-acetyltransferase (thioester-hydrolysing) (rxn00256_c0), EC 2.3.3.1, 2.3.3.16, 2.3.3.3
   H2O + Acetyl-CoA + Oxaloacetate → CoA + H+ + Citrate  (cytosol)
   Genes: W908_RS00175
   KEGG R00351

3. citrate hydro-lyase (cis-aconitate-forming) (rxn00974_c0), EC 4.2.1.3, 4.2.1.4
   Citrate ⇌ H2O + cis-Aconitate  (cytosol)
   Genes: W908_RS07560
   KEGG R01325

4. isocitrate hydro-lyase (cis-aconitate-forming) (rxn01388_c0), EC 4.2.1.3
   Isocitrate ⇌ H2O + cis-Aconitate  (cytosol)
   Genes: W908_RS07560
   KEGG R01900

5. Succinate:CoA ligase (ADP-forming) (rxn00285_c0), EC 6.2.1.5
   ATP + CoA + Succinate ⇌ ADP + Phosphate + Succinyl-CoA  (cytosol)
   Genes: W908_RS01220 and W908_RS06350 and W908_RS06345 and W908_RS01215
   KEGG R00405

6. succinyl-CoA:enzyme N6-(dihydrolipoyl)lysine S-succinyltransferase (rxn01872_c0), EC 2.3.1.61
   Succinyl-CoA + Dihydrolipoamide ⇌ CoA + S-Succinyldihydrolipoamide  (cytosol)
   Genes: W908_RS05650
   KEGG R02570

7. 3-Carboxy-1-hydroxypropyl-ThPP:lipoamde (rxn02376_c0), EC 1.2.4.2
   Lipoamide + 3-Carboxy-1-hydroxypropyl-ThPP ⇌ TPP + S-Succinyldihydrolipoamide  (cytosol)
   Genes: W908_RS05645
   KEGG R03316

8. 2-Oxoglutarate:Thiamin diphosphate 2-oxidoreductase(decarboxylating (rxn00441_c0), EC 1.2.4.2
   2-Oxoglutarate + TPP + H+ → CO2 + 3-Carboxy-1-hydroxypropyl-ThPP  (cytosol)
   Genes: W908_RS05645
   KEGG R00621

9. (S)-malate hydro-lyase (fumarate-forming) (rxn00799_c0), EC 4.2.1.2
   L-Malate ⇌ H2O + Fumarate  (cytosol)
   Genes: W908_RS02325
   KEGG R01082

10. Isocitrate:NADP+ oxidoreductase (decarboxylating) (rxn01387_c0), EC 1.1.1.42
   NADP + Isocitrate ⇌ NADPH + H+ + Oxalosuccinate  (cytosol)
   Genes: W908_RS03085
   KEGG R01899

11. oxalosuccinate carboxy-lyase (2-oxoglutarate-forming) (rxn00199_c0), EC 1.1.1.42, 4.1.1.-
   H+ + Oxalosuccinate → CO2 + 2-Oxoglutarate  (cytosol)
   Genes: W908_RS03085
   KEGG R00268